Acetoin degradation in Actinocrispum wychmicini

Class: Ketone degradation. Proteins placed by automatic annotation (unreviewed entries).

Other members. Genes: EV192_112289 (A0A4R2J495)
